AGORA2 Paeniclostridium sordellii R29426: Urea cycle
Organism: Paeniclostridium sordellii R29426
4 reactions and 5 genes.
Reactions are grouped by the subsystem they have in other AGORA2 strains.

1. Arginase (ARGN), EC 3.5.3.1
   L-arginine + H2O → Ornithine + Urea  (cytoplasm)
   Genes: Paeniclostridium_sordellii_R29426__.RAST.CDS.1785 or Paeniclostridium_sordellii_R29426__.RAST.CDS.1786

2. ornithine carbamoyltransferase (OCBT), EC 2.1.3.3
   Carbamoyl phosphate + Ornithine ⇌ L-citrulline + H+ + phosphate  (cytoplasm)
   Genes: Paeniclostridium_sordellii_R29426__.RAST.CDS.1490 or Paeniclostridium_sordellii_R29426__.RAST.CDS.610

3. L-Glutamate 5-Semialdehyde Dehydratase (Spontaneous) (G5SADs)
   L-Glutamate 5-semialdehyde → 1-Pyrroline-5-carboxylate + H2O + H+  (cytoplasm)

4. Spermidine Synthase (SPMS), EC 2.5.1.16
   S-Adenosylmethioninamine + Putrescine → 5-Methylthioadenosine + H+ + Spermidine  (cytoplasm)
   Genes: Paeniclostridium_sordellii_R29426__.RAST.CDS.1481

Genes: Paeniclostridium_sordellii_R29426__.RAST.CDS.1785, Paeniclostridium_sordellii_R29426__.RAST.CDS.1786, Paeniclostridium_sordellii_R29426__.RAST.CDS.1490, Paeniclostridium_sordellii_R29426__.RAST.CDS.610, Paeniclostridium_sordellii_R29426__.RAST.CDS.1481